One subsystem of Path2Models BMID000000140479, a genome-scale metabolic model of Pyrobaculum calidifontis (strain JCM 11548 / VA1): 3 reactions and 8 genes.
The model assigns no subsystems; reactions are grouped by the KEGG pathway of their KEGG reaction, so a group may be only a fragment of its pathway. Arrows are two-way because the pipeline did not curate directions.

1. L-glutamate:NAD+ oxidoreductase (deaminating), EC 1.4.1.2, 1.4.1.3, 1.4.1.4
   H2O + NAD(+) + L-glutamate ⇌ H(+) + NADH(2-) + NH4(+) + 2-oxoglutarate  (intracellular)
   Genes: PCAL_RS05485 [Pcal_1031] or PCAL_RS08505 [Pcal_1606] or PCAL_RS04855 [Pcal_0914] or PCAL_RS05115 [Pcal_0962] or PCAL_RS05885 [Pcal_1108] or MetaCyc_GIX2_1057_MONOMER
   KEGG R00243

2. L-Alanine:NAD+ oxidoreductase (deaminating), EC 1.4.1.1
   H2O + L-alanine zwitterion + NAD(+) ⇌ H(+) + NADH(2-) + NH4(+) + pyruvate  (intracellular)
   Genes: PCAL_RS08535 [Pcal_1612]
   KEGG R00396

3. (5-L-glutamyl)-peptide:taurine 5-glutamyltransferase, EC 2.3.2.2
   taurine + (5-L-Glutamyl)-peptide ⇌ a peptide + 5-Glutamyl-taurine  (intracellular)
   Genes: PCAL_RS09080 [Pcal_1718]
   KEGG R01687

Genes: PCAL_RS05485, PCAL_RS08505, PCAL_RS04855, PCAL_RS05115, PCAL_RS05885, MetaCyc_GIX2_1057_MONOMER, PCAL_RS09080, PCAL_RS08535

Subsystem: Taurine and hypotaurine metabolism